Coenzyme metabolism > iron-sulfur cluster assembly machinery > cytosolic CIA system > assembly phase > electron donor complex > component TAH18
Phyllostachys edulis, MapMan bin assignment (PLAZA 5.0)

Identifier: 7.11.3.1.1.2
Parent bin: Coenzyme metabolism > iron-sulfur cluster assembly machinery > cytosolic CIA system > assembly phase > electron donor complex

Genes assigned to this bin (1):
- PH02Gene30853
